IFT74: predicted functional interactions
Reactome functional interaction network. Organism: Homo sapiens.

- IFT74 has a predicted functional interaction (classifier score) with CEP162 (0.91), IFT70A (0.95), LCA5 (0.89), ODAD3 (0.89), RPGRIP1L (0.88).